MapMan bin: RNA biosynthesis > transcriptional regulation > transcriptional repression > PPD-KIX repressor complex > component KIX
Species: Beta vulgaris subsp. vulgaris
Database: MapMan bin assignment (MapMan store resource 534)
Identifier: 15.5.51.7.2
Parent bin: RNA biosynthesis > transcriptional regulation > transcriptional repression > PPD-KIX repressor complex

Genes assigned to this bin (2):
- bv8_194060_eeyd
- bv2_030250_xmqw
